DUMP biosynthesis in Aureimonas jatrophae

Class: Pyrimidine metabolism. Proteins placed by automatic annotation (unreviewed entries).

Sub-pathway: dUMP from dCTP (dUTP route)
Step 2 of 2: dUTP diphosphatase (EC 3.6.1.23). Genes: dut (SAMN05192530_105170, A0A1H0IJN7)
  dUTP + H2O = dUMP + diphosphate + H(+) [RHEA:10248]
